Organism: Gelidibacter sediminis. Proteins placed by automatic annotation (unreviewed entries).

Sub-pathway: protein N(6)-(lipoyl)lysine from lipoate
Step 1 of 2: lipoate--protein ligase (EC 6.3.1.20). Genes: BXY82_2766 (A0A4R7PJF6)
  L-lysyl-[lipoyl-carrier protein] + (R)-lipoate + ATP = N(6)-[(R)-lipoyl]-L-lysyl-[lipoyl-carrier protein] + AMP + diphosphate + H(+) [RHEA:49288]

Pathway: protein lipoylation via exogenous pathway (protein modification) in Gelidibacter sediminis.
